Organism: Boechera stricta
Source: PlantRegMap
Method: promoter motif matches that lie in conserved elements or pass the FunTFBS conservation filter

Targets with a functional binding site (FunTFBS) (72):
Bostr.7128s0278 Bostr.19424s0389 Bostr.3359s0044 Bostr.28625s0297 Bostr.24513s0209 Bostr.3288s0186 Bostr.28625s0320 Bostr.7903s0049 Bostr.13158s0087 Bostr.26833s0527 Bostr.15697s0423 Bostr.26689s0001 Bostr.3359s0107 Bostr.29044s0055 Bostr.10273s0031 Bostr.19424s0725 Bostr.17016s0011 Bostr.19424s0670 Bostr.2902s0033 Bostr.0556s0440 Bostr.4824s0045 Bostr.19424s0851 Bostr.24513s0101 Bostr.15774s0039 Bostr.0556s0524
Bostr.13158s0263 Bostr.19424s0616 Bostr.5325s0043 Bostr.20129s0120 Bostr.19424s0957 Bostr.13129s0425 Bostr.7200s0143 Bostr.25219s0115 Bostr.26959s0186 Bostr.23794s0087 Bostr.18351s0437 Bostr.23997s0007 Bostr.18473s0369 Bostr.26675s0338 Bostr.26675s0334 Bostr.18473s0194 Bostr.20903s0010 Bostr.19424s1070 Bostr.27991s0145 Bostr.23794s0557 Bostr.26833s0015 Bostr.15774s0069 Bostr.3148s0189 Bostr.7128s0687 Bostr.26833s0528
Bostr.19046s0079 Bostr.19424s0200 Bostr.25219s0276 Bostr.26527s0205 Bostr.20129s0191 Bostr.7128s0126 Bostr.10040s0029 Bostr.24513s0031 Bostr.0556s0197 Bostr.29223s0127 Bostr.25993s0274 Bostr.20903s0009 Bostr.7365s0062 Bostr.7128s0277 Bostr.13129s0483 Bostr.3148s0037 Bostr.24399s0014 Bostr.0568s0359 Bostr.20129s0015 Bostr.26527s0118 Bostr.7867s0153 Bostr.23794s0036

Targets with a motif in a conserved element (670):
Bostr.0124s0013, Bostr.0124s0014, Bostr.0124s0038, Bostr.0124s0066, Bostr.0124s0138, Bostr.0124s0172, Bostr.0124s0181, Bostr.0556s0008, Bostr.0556s0066, Bostr.0556s0067, Bostr.0556s0094, Bostr.0556s0114, Bostr.0556s0115, Bostr.0556s0123, Bostr.0556s0235, Bostr.0556s0320, Bostr.0556s0328, Bostr.0556s0331, Bostr.0556s0414, Bostr.0556s0415, Bostr.0556s0526, Bostr.0556s0585, Bostr.0556s0611, Bostr.0556s0793, Bostr.0568s0015,
Bostr.0568s0024, Bostr.0568s0124, Bostr.0568s0139, Bostr.0568s0144, Bostr.0568s0146, Bostr.0568s0149, Bostr.0568s0162, Bostr.0568s0168, Bostr.0568s0210, Bostr.0568s0211, Bostr.0568s0254, Bostr.0568s0267, Bostr.0568s0270, Bostr.0568s0320, Bostr.0568s0338, Bostr.0568s0372, Bostr.0568s0391, Bostr.0568s0470, Bostr.0568s0475, Bostr.0568s0490, Bostr.0568s0526, Bostr.0568s0541, Bostr.0568s0559, Bostr.0597s0041, Bostr.0597s0103,
Bostr.0597s0114, Bostr.0597s0122, Bostr.0597s0133, Bostr.0597s0175, Bostr.0597s0176, Bostr.0697s0021, Bostr.0697s0105, Bostr.0899s0003, Bostr.10040s0028, Bostr.10040s0064, Bostr.10040s0104, Bostr.10040s0196, Bostr.10040s0241, Bostr.10064s0006, Bostr.10064s0038, Bostr.10199s0077, Bostr.10199s0118, Bostr.10199s0135, Bostr.10199s0136, Bostr.10199s0140, Bostr.10273s0118, Bostr.10273s0168, Bostr.10273s0216, Bostr.10273s0218, Bostr.10273s0284,
Bostr.10273s0292, Bostr.10273s0293, Bostr.10273s0431, Bostr.10273s0443, Bostr.10273s0462, Bostr.10273s0479, Bostr.1040s0023, Bostr.1040s0058, Bostr.10689s0008, Bostr.10689s0042, Bostr.10689s0064, Bostr.10689s0130, Bostr.11568s0020, Bostr.12302s0004, Bostr.12302s0083, Bostr.12302s0141, Bostr.12302s0154, Bostr.12302s0164, Bostr.12645s0039, Bostr.12659s0002, Bostr.12659s0010, Bostr.12659s0029, Bostr.12659s0120, Bostr.12659s0133, Bostr.12659s0212,
Bostr.12659s0249, Bostr.12659s0275, Bostr.12659s0284, Bostr.12659s0290, Bostr.12659s0295, Bostr.12659s0385, Bostr.12863s0002, Bostr.13083s0023, Bostr.13083s0047, Bostr.13083s0066, Bostr.13083s0068, Bostr.13129s0055, Bostr.13129s0101, Bostr.13129s0102, Bostr.13129s0117, Bostr.13129s0155, Bostr.13129s0172, Bostr.13129s0173, Bostr.13129s0215, Bostr.13129s0353, Bostr.13129s0362, Bostr.13129s0363, Bostr.13129s0446, Bostr.13129s0490, Bostr.13158s0066,
Bostr.13158s0149, Bostr.13158s0151, Bostr.13175s0021, Bostr.13175s0031, Bostr.13175s0101, Bostr.13218s0001, Bostr.13404s0004, Bostr.13671s0015, Bostr.13671s0048, Bostr.13671s0105, Bostr.13671s0108, Bostr.13671s0174, Bostr.13671s0208, Bostr.13671s0242, Bostr.13671s0244, Bostr.13671s0257, Bostr.13671s0258, Bostr.13671s0298, Bostr.13671s0342, Bostr.13671s0343, Bostr.13671s0352, Bostr.13671s0369, Bostr.13671s0387, Bostr.13671s0458, Bostr.13671s0465,
Bostr.13671s0484, Bostr.14419s0061, Bostr.14419s0062, Bostr.1460s0021, Bostr.1460s0031, Bostr.1460s0072, Bostr.1460s0110, Bostr.1460s0134, Bostr.1460s0135, Bostr.1460s0156, Bostr.1460s0188, Bostr.1460s0189, Bostr.15654s0005, Bostr.15697s0072, Bostr.15697s0085, Bostr.15697s0115, Bostr.15697s0196, Bostr.15697s0229, Bostr.15697s0382, Bostr.15697s0450, Bostr.15697s0451, Bostr.15697s0455, Bostr.15774s0102, Bostr.15774s0183, Bostr.15774s0239,
Bostr.16335s0080, Bostr.17584s0010, Bostr.18351s0012, Bostr.18351s0027, Bostr.18351s0061, Bostr.18351s0073, Bostr.18351s0255, Bostr.18351s0311, Bostr.18351s0420, Bostr.18473s0032, Bostr.18473s0046, Bostr.18473s0066, Bostr.18473s0075, Bostr.18473s0090, Bostr.18473s0093, Bostr.18473s0101, Bostr.18473s0151, Bostr.18473s0159, Bostr.18473s0319, Bostr.18473s0334, Bostr.18473s0348, Bostr.18473s0362, Bostr.19046s0026, Bostr.19424s0037, Bostr.19424s0065,
Bostr.19424s0120, Bostr.19424s0134, Bostr.19424s0174, Bostr.19424s0210, Bostr.19424s0316, Bostr.19424s0360, Bostr.19424s0361, Bostr.19424s0424, Bostr.19424s0427, Bostr.19424s0450, Bostr.19424s0493, Bostr.19424s0526, Bostr.19424s0534, Bostr.19424s0677, Bostr.19424s0705, Bostr.19424s0740, Bostr.19424s0788, Bostr.19424s0789, Bostr.19424s0796, Bostr.19424s0808, Bostr.19424s0821, Bostr.19424s0829, Bostr.19424s0842, Bostr.19424s0848, Bostr.19424s0908,
Bostr.19424s0934, Bostr.19424s0969, Bostr.19424s1001, Bostr.19424s1010, Bostr.19424s1011, Bostr.19424s1124, Bostr.19427s0008, Bostr.20055s0075, Bostr.20055s0076, Bostr.20129s0044, Bostr.20129s0158, Bostr.20129s0230, Bostr.20129s0296, Bostr.20129s0341, Bostr.20129s0390, Bostr.20129s0446, Bostr.20129s0483, Bostr.20129s0495, Bostr.20129s0528, Bostr.20129s0529, Bostr.20129s0533, Bostr.20129s0538, Bostr.20129s0541, Bostr.2021s0109, Bostr.20505s0070,
Bostr.20505s0075, Bostr.20505s0080, Bostr.20505s0178, Bostr.20505s0181, Bostr.20505s0189, Bostr.20903s0053, Bostr.20903s0062, Bostr.20903s0065, Bostr.20903s0106, Bostr.20903s0174, Bostr.20910s0009, Bostr.2128s0006, Bostr.2128s0040, Bostr.2128s0056, Bostr.2128s0084, Bostr.2128s0123, Bostr.2128s0154, Bostr.2128s0172, Bostr.22157s0008, Bostr.22157s0057, Bostr.22157s0083, Bostr.22252s0077, Bostr.22252s0080, Bostr.22252s0081, Bostr.22252s0094,
Bostr.22252s0107, Bostr.22252s0112, Bostr.22252s0119, Bostr.22252s0127, Bostr.22252s0164, Bostr.22252s0189, Bostr.22252s0264, Bostr.22252s0265, Bostr.22252s0274, Bostr.22252s0278, Bostr.22252s0279, Bostr.22252s0295, Bostr.22252s0348, Bostr.23794s0018, Bostr.23794s0054, Bostr.23794s0064, Bostr.23794s0162, Bostr.23794s0202, Bostr.23794s0203, Bostr.23794s0262, Bostr.23794s0351, Bostr.23794s0352, Bostr.23794s0353, Bostr.23794s0357, Bostr.23794s0372,
Bostr.23794s0413, Bostr.23794s0422, Bostr.23794s0474, Bostr.23794s0476, Bostr.23794s0525, Bostr.23794s0531, Bostr.23794s0568, Bostr.23794s0607, Bostr.23794s0608, Bostr.23794s0831, Bostr.23794s0854, Bostr.2392s0048, Bostr.24399s0011, Bostr.24399s0036, Bostr.24513s0039, Bostr.24513s0046, Bostr.24513s0105, Bostr.24513s0106, Bostr.24513s0112, Bostr.24513s0171, Bostr.24513s0224, Bostr.25219s0003, Bostr.25219s0094, Bostr.25219s0113, Bostr.25219s0117,
Bostr.25219s0151, Bostr.25219s0233, Bostr.25219s0258, Bostr.25219s0262, Bostr.25219s0292, Bostr.25219s0299, Bostr.25219s0334, Bostr.25219s0336, Bostr.25219s0337, Bostr.25219s0344, Bostr.25219s0383, Bostr.25219s0393, Bostr.25219s0449, Bostr.25219s0509, Bostr.25219s0510, Bostr.25219s0511, Bostr.25219s0556, Bostr.25463s0067, Bostr.25463s0103, Bostr.25463s0149, Bostr.25463s0156, Bostr.25463s0247, Bostr.25463s0354, Bostr.25463s0394, Bostr.25542s0003,
Bostr.25542s0007, Bostr.25542s0018, Bostr.25542s0123, Bostr.25542s0160, Bostr.25542s0177, Bostr.25542s0230, Bostr.2570s0003, Bostr.2570s0005, Bostr.2570s0055, Bostr.2570s0067, Bostr.2570s0095, Bostr.2570s0101, Bostr.2570s0123, Bostr.2570s0160, Bostr.2570s0161, Bostr.2570s0164, Bostr.2570s0188, Bostr.2570s0241, Bostr.2570s0244, Bostr.2570s0252, Bostr.2570s0271, Bostr.2570s0317, Bostr.25993s0003, Bostr.25993s0004, Bostr.25993s0060,
Bostr.25993s0077, Bostr.25993s0174, Bostr.25993s0223, Bostr.25993s0224, Bostr.25993s0243, Bostr.25993s0248, Bostr.25993s0289, Bostr.25993s0293, Bostr.25993s0306, Bostr.25993s0321, Bostr.25993s0366, Bostr.25993s0367, Bostr.25993s0443, Bostr.25993s0444, Bostr.25993s0506, Bostr.2618s0009, Bostr.2618s0027, Bostr.2618s0031, Bostr.26326s0073, Bostr.26326s0094, Bostr.26326s0104, Bostr.26527s0040, Bostr.26527s0041, Bostr.26527s0081, Bostr.26527s0192,
Bostr.26527s0277, Bostr.26527s0336, Bostr.26527s0353, Bostr.26527s0354, Bostr.26527s0371, Bostr.26527s0391, Bostr.26527s0405, Bostr.26527s0430, Bostr.26675s0004, Bostr.26675s0037, Bostr.26675s0046, Bostr.26675s0122, Bostr.26675s0124, Bostr.26675s0126, Bostr.26675s0193, Bostr.26675s0208, Bostr.26675s0217, Bostr.26675s0263, Bostr.26675s0279, Bostr.26675s0294, Bostr.26675s0313, Bostr.26675s0346, Bostr.26675s0347, Bostr.26675s0363, Bostr.26675s0364,
Bostr.26675s0384, Bostr.26675s0436, Bostr.26675s0437, Bostr.26833s0010, Bostr.26833s0068, Bostr.26833s0088, Bostr.26833s0143, Bostr.26833s0144, Bostr.26833s0151, Bostr.26833s0153, Bostr.26833s0180, Bostr.26833s0260, Bostr.26833s0304, Bostr.26833s0338, Bostr.26833s0406, Bostr.26833s0427, Bostr.26833s0428, Bostr.26833s0447, Bostr.26833s0526, Bostr.26833s0587, Bostr.26833s0609, Bostr.26833s0697, Bostr.26833s0712, Bostr.26833s0713, Bostr.26833s0736,
Bostr.26833s0737, Bostr.26833s0761, Bostr.26833s0777, Bostr.26833s0938, Bostr.26959s0005, Bostr.26959s0008, Bostr.26959s0153, Bostr.26959s0173, Bostr.26959s0231, Bostr.26959s0267, Bostr.26959s0405, Bostr.26959s0417, Bostr.26959s0435, Bostr.27895s0038, Bostr.27895s0047, Bostr.27895s0164, Bostr.27991s0078, Bostr.27991s0097, Bostr.27991s0128, Bostr.27991s0216, Bostr.28243s0005, Bostr.28243s0025, Bostr.28243s0060, Bostr.28625s0032, Bostr.28625s0149,
Bostr.28625s0153, Bostr.28625s0255, Bostr.28625s0256, Bostr.28625s0292, Bostr.28625s0293, Bostr.28625s0295, Bostr.2902s0042, Bostr.2902s0162, Bostr.2902s0266, Bostr.2902s0356, Bostr.2902s0358, Bostr.2902s0366, Bostr.2902s0367, Bostr.2902s0372, Bostr.29044s0040, Bostr.29044s0110, Bostr.29223s0040, Bostr.29223s0050, Bostr.29223s0082, Bostr.29223s0112, Bostr.29223s0136, Bostr.29223s0145, Bostr.29246s0042, Bostr.29344s0018, Bostr.29514s0002,
Bostr.29827s0034, Bostr.29827s0082, Bostr.29827s0122, Bostr.29827s0150, Bostr.29827s0159, Bostr.29827s0198, Bostr.29827s0221, Bostr.2983s0144, Bostr.2983s0150, Bostr.30275s0162, Bostr.30275s0214, Bostr.30275s0215, Bostr.30275s0240, Bostr.30275s0406, Bostr.30275s0416, Bostr.30275s0475, Bostr.30275s0480, Bostr.3053s0019, Bostr.3148s0011, Bostr.3148s0064, Bostr.3148s0124, Bostr.3148s0132, Bostr.3148s0142, Bostr.3148s0269, Bostr.3148s0270,
Bostr.3288s0025, Bostr.3288s0052, Bostr.3288s0053, Bostr.3288s0133, Bostr.3288s0168, Bostr.3288s0169, Bostr.3288s0183, Bostr.3288s0214, Bostr.3359s0030, Bostr.3359s0038, Bostr.3359s0042, Bostr.3359s0106, Bostr.3640s0004, Bostr.3640s0040, Bostr.3640s0166, Bostr.3640s0167, Bostr.3877s0058, Bostr.4824s0040, Bostr.4824s0062, Bostr.4824s0071, Bostr.4825s0015, Bostr.4825s0017, Bostr.5022s0010, Bostr.5022s0040, Bostr.5022s0107,
Bostr.5022s0108, Bostr.5022s0118, Bostr.5022s0153, Bostr.5325s0009, Bostr.5763s0014, Bostr.5763s0055, Bostr.6251s0025, Bostr.6251s0051, Bostr.6251s0057, Bostr.6251s0076, Bostr.6251s0103, Bostr.6251s0164, Bostr.6758s0024, Bostr.6864s0036, Bostr.6864s0045, Bostr.6864s0134, Bostr.6864s0155, Bostr.6864s0169, Bostr.6864s0196, Bostr.6864s0211, Bostr.6864s0229, Bostr.6864s0232, Bostr.6864s0233, Bostr.7128s0021, Bostr.7128s0034,
Bostr.7128s0066, Bostr.7128s0120, Bostr.7128s0129, Bostr.7128s0130, Bostr.7128s0137, Bostr.7128s0138, Bostr.7128s0153, Bostr.7128s0239, Bostr.7128s0240, Bostr.7128s0251, Bostr.7128s0252, Bostr.7128s0258, Bostr.7128s0287, Bostr.7128s0363, Bostr.7128s0393, Bostr.7128s0457, Bostr.7128s0461, Bostr.7128s0477, Bostr.7128s0552, Bostr.7128s0606, Bostr.7128s0607, Bostr.7128s0648, Bostr.7128s0691, Bostr.7200s0024, Bostr.7200s0061,
Bostr.7305s0031, Bostr.7305s0070, Bostr.7305s0083, Bostr.7365s0031, Bostr.7365s0055, Bostr.7365s0057, Bostr.7867s0046, Bostr.7867s0160, Bostr.7867s0212, Bostr.7867s0230, Bostr.7867s0232, Bostr.7867s0346, Bostr.7867s0478, Bostr.7867s0513, Bostr.7867s0532, Bostr.7867s0567, Bostr.7867s0654, Bostr.7867s0689, Bostr.7867s0712, Bostr.7867s0828, Bostr.7867s0830, Bostr.7867s0831, Bostr.7867s0882, Bostr.7867s0927, Bostr.7867s0946,
Bostr.7867s0949, Bostr.7867s0975, Bostr.7867s0976, Bostr.7867s1034, Bostr.7867s1036, Bostr.7867s1070, Bostr.7867s1101, Bostr.7867s1139, Bostr.7867s1209, Bostr.7867s1251, Bostr.7867s1259, Bostr.7867s1261, Bostr.7867s1272, Bostr.7867s1299, Bostr.7867s1315, Bostr.7867s1393, Bostr.7867s1398, Bostr.7867s1403, Bostr.7867s1406, Bostr.7867s1432, Bostr.7867s1471, Bostr.7867s1509, Bostr.7867s1611, Bostr.7867s1633, Bostr.7903s0005,
Bostr.7903s0062, Bostr.7903s0063, Bostr.7903s0069, Bostr.7903s0070, Bostr.7903s0072, Bostr.7903s0144, Bostr.7903s0159, Bostr.7903s0167, Bostr.7903s0176, Bostr.7921s0001, Bostr.8819s0058, Bostr.8819s0133, Bostr.9017s0012, Bostr.9345s0008, Bostr.9345s0013, Bostr.9345s0019, Bostr.9345s0043, Bostr.9345s0049, Bostr.9345s0057, Bostr.9345s0064

Regulon: Bostr.7867s1581 targets
